L-lysine degradation via saccharopine pathway in Rhizobium chutanense

Class: Amino-acid degradation. Proteins placed by automatic annotation (unreviewed entries).

Sub-pathway: glutaryl-CoA from L-lysine
Step 6 of 6: dihydrolipoyllysine-residue succinyltransferase (EC 2.3.1.61). Genes: CO666_00745 (A0A2A6JJB9)
  N(6)-[(R)-dihydrolipoyl]-L-lysyl-[protein] + succinyl-CoA = N(6)-[(R)-S(8)-succinyldihydrolipoyl]-L-lysyl-[protein] + CoA [RHEA:15213]
